L-cysteine biosynthesis in Chinchilla lanigera

Class: Amino-acid biosynthesis. Proteins placed by automatic annotation (unreviewed entries).

Sub-pathway: L-cysteine from L-homocysteine and L-serine
Step 1 of 2: cystathionine beta-synthase (EC 4.2.1.22). Genes: CBS (A0A8C2YRD7)
  L-homocysteine + L-serine = L,L-cystathionine + H2O [RHEA:10112]
Step 2 of 2: cystathionine gamma-lyase (EC 4.4.1.1); homocysteine desulfhydrase (EC 4.4.1.2). Genes: CTH (A0A8C2YLL9)
  L,L-cystathionine + H2O = 2-oxobutanoate + L-cysteine + NH4(+) [RHEA:14005]
  L-homoserine = 2-oxobutanoate + NH4(+) [RHEA:24923]
  L-homocysteine + H2O = 2-oxobutanoate + hydrogen sulfide + NH4(+) + H(+) [RHEA:14501]
  L-cysteine + H2O = hydrogen sulfide + pyruvate + NH4(+) + H(+) [RHEA:24931]
  L-selenocystathionine + H2O = L-selenocysteine + 2-oxobutanoate + NH4(+) [RHEA:31151]
